Polyprenyl Metabolism in Bifidobacterium tsurumiense JCM 13495
Subsystem of EMBL GEMs Bifidobacterium tsurumiense JCM 13495, a genome-scale metabolic model of Bifidobacterium tsurumiense JCM 13495. It holds 5 reactions and 2 genes.
The model file names no subsystems; reactions are grouped by the subsystem or pathway that their identifiers have in BiGG, VMH, KEGG or MetaCyc, so a group may be only a fragment of its pathway.

- Farnesyl diphosphate + 7 Isopentenyl diphosphate => 7 Diphosphate + (E,E,E,E,E,E,E,Z,Z) Decaprenyl diphosphate in the cytosol. DCPDPS, no gene assigned.
- Isopentenyl diphosphate + (E,E,E,E,E,E,E,Z,Z) Decaprenyl diphosphate => Diphosphate + Undecaprenyl diphosphate in the cytosol. UDPDPS2, encoded by WP_026642940.1.
- Farnesyl diphosphate + 7 Isopentenyl diphosphate => 7 Diphosphate + All trans Decaprenyl diphosphate in the cytosol. Decaprenyl synthase (EC 2.5.1.91), no gene assigned.
- Isopentenyl diphosphate + All trans Decaprenyl diphosphate => Diphosphate + Undecaprenyl diphosphate in the cytosol. Undecaprenyl-diphosphate synthase, encoded by WP_026642940.1.
- 2-C-methyl-D-erythritol 2,4-cyclodiphosphate + H+ => 1-hydroxy-2-methyl-2-(E)-butenyl 4-diphosphate + H2O in the cytosol. 2C-methyl-D-erythritol 2,4 cyclodiphosphate dehydratase, encoded by WP_044259206.1.